Pathway: Peptidoglycan biosynthesis - Auritidibacter ignavus
KEGG pathway aig00550
Organism: Auritidibacter ignavus (Prokaryotes > Bacteria > Actinomycetota > Auritidibacter)
Genes are placed on KEGG's reference pathway by orthology. The organism may not use every step.
Only part of this genome's gene assignments is listed here.
Class: Metabolism > Glycan biosynthesis and metabolism

Peptidoglycan is a macromolecule made of long aminosugar strands cross-linked by short peptides. It forms the cell wall in bacteria surrounding the cytoplasmic membrane. The glycan strands are typically comprised of repeating N-acetylglucosamine (GlcNAc) and N-acetylmuramic acid (MurNAc) disaccharides. Each MurNAc is linked to a peptide of three to five amino acid residues. Disaccharide subunits are first assembled on the cytoplasmic side of the bacterial membrane on a polyisoprenoid anchor (lipid I and II). Polymerization of disaccharide subunits by transglycosylases and cross-linking of glycan strands by transpeptidases occur on the other side of the membrane. Bacterial cell wall biosynthesis inhibitors form a major class of antibiotics.

## Reactions
UDP-N-acetyl-alpha-D-glucosamine => UDP-N-acetyl-3-(1-carboxyvinyl)-D-glucosamine. Phosphoenolpyruvate + UDP-N-acetyl-alpha-D-glucosamine <=> UDP-N-acetyl-3-(1-carboxyvinyl)-D-glucosamine + Orthophosphate (R00660, EC 2.5.1.7). Catalysed by UDP-N-acetylglucosamine 1-carboxyvinyltransferase: murA (QDX25_01315).
UDP-N-acetyl-3-(1-carboxyvinyl)-D-glucosamine => UDP-N-acetylmuramate. UDP-N-acetylmuramate + NAD+ <=> UDP-N-acetyl-3-(1-carboxyvinyl)-D-glucosamine + NADH + H+ (R03191, EC 1.3.1.98). Catalysed by UDP-N-acetylmuramate dehydrogenase: QDX25_12125.
UDP-N-acetylmuramate => UDP-N-acetylmuramoyl-L-alanine. ATP + UDP-N-acetylmuramate + L-Alanine <=> ADP + Orthophosphate + UDP-N-acetylmuramoyl-L-alanine (R03193, EC 6.3.2.8). Catalysed by UDP-N-acetylmuramate--alanine ligase: murC (QDX25_04115).
UDP-N-acetylmuramoyl-L-alanine => UDP-N-acetylmuramoyl-L-alanyl-D-glutamate. ATP + UDP-N-acetylmuramoyl-L-alanine + D-Glutamate <=> ADP + Orthophosphate + UDP-N-acetylmuramoyl-L-alanyl-D-glutamate (R02783, EC 6.3.2.9). Catalysed by UDP-N-acetylmuramoylalanine--D-glutamate ligase: murD (QDX25_04130).
UDP-N-acetylmuramoyl-L-alanyl-gamma-D-glutamyl-L-lysine + D-Alanyl-D-alanine => UDPMurNAc(oyl-L-Ala-D-gamma-Glu-L-Lys-D-Ala-D-Ala). ATP + UDP-N-acetylmuramoyl-L-alanyl-gamma-D-glutamyl-L-lysine + D-Alanyl-D-alanine <=> ADP + Orthophosphate + UDPMurNAc(oyl-L-Ala-D-gamma-Glu-L-Lys-D-Ala-D-Ala) (R04573, EC 6.3.2.10). Catalysed by UDP-N-acetylmuramoyl-tripeptide--D-alanyl-D-alanine ligase: murF (QDX25_04140).
UDPMurNAc(oyl-L-Ala-D-gamma-Glu-L-Lys-D-Ala-D-Ala) + di-trans,poly-cis-Undecaprenyl phosphate => MurAc(oyl-L-Ala-D-gamma-Glu-L-Lys-D-Ala-D-Ala)-diphospho-undecaprenol. UDPMurNAc(oyl-L-Ala-D-gamma-Glu-L-Lys-D-Ala-D-Ala) + di-trans,poly-cis-Undecaprenyl phosphate <=> UMP + MurAc(oyl-L-Ala-D-gamma-Glu-L-Lys-D-Ala-D-Ala)-diphospho-undecaprenol (R05629, EC 2.7.8.13). Catalysed by phospho-N-acetylmuramoyl-pentapeptide-transferase: mraY (QDX25_04135).
MurAc(oyl-L-Ala-D-gamma-Glu-L-Lys-D-Ala-D-Ala)-diphospho-undecaprenol => Undecaprenyl-diphospho-N-acetylmuramoyl-(N-acetylglucosamine)-L-alanyl-gamma-D-glutamyl-L-lysyl-D-alanyl-D-alanine. MurAc(oyl-L-Ala-D-gamma-Glu-L-Lys-D-Ala-D-Ala)-diphospho-undecaprenol + UDP-N-acetyl-alpha-D-glucosamine <=> Undecaprenyl-diphospho-N-acetylmuramoyl-(N-acetylglucosamine)-L-alanyl-gamma-D-glutamyl-L-lysyl-D-alanyl-D-alanine + UDP (R05662, EC 2.4.1.227). Catalysed by UDP-N-acetylglucosamine--N-acetylmuramyl-(pentapeptide) pyrophosphoryl-undecaprenol N-acetylglucosamine transferase: murG (QDX25_04120).
UDP-N-acetylmuramoyl-L-alanyl-D-glutamate => UDP-N-acetylmuramoyl-L-alanyl-gamma-D-glutamyl-meso-2,6-diaminopimelate. ATP + UDP-N-acetylmuramoyl-L-alanyl-D-glutamate + meso-2,6-Diaminoheptanedioate <=> ADP + Orthophosphate + UDP-N-acetylmuramoyl-L-alanyl-gamma-D-glutamyl-meso-2,6-diaminopimelate (R02788, EC 6.3.2.13). Catalysed by UDP-N-acetylmuramoyl-L-alanyl-D-glutamate--2,6-diaminopimelate ligase: QDX25_04145.
UDP-N-acetylmuramoyl-L-alanyl-gamma-D-glutamyl-meso-2,6-diaminopimelate + D-Alanyl-D-alanine => UDP-N-acetylmuramoyl-L-alanyl-D-glutamyl-6-carboxy-L-lysyl-D-alanyl-D-alanine. ATP + UDP-N-acetylmuramoyl-L-alanyl-gamma-D-glutamyl-meso-2,6-diaminopimelate + D-Alanyl-D-alanine <=> ADP + Orthophosphate + UDP-N-acetylmuramoyl-L-alanyl-D-glutamyl-6-carboxy-L-lysyl-D-alanyl-D-alanine (R04617, EC 6.3.2.10). Catalysed by UDP-N-acetylmuramoyl-tripeptide--D-alanyl-D-alanine ligase: murF.
UDP-N-acetylmuramoyl-L-alanyl-D-glutamyl-6-carboxy-L-lysyl-D-alanyl-D-alanine + di-trans,poly-cis-Undecaprenyl phosphate => Undecaprenyl-diphospho-N-acetylmuramoyl-L-alanyl-D-glutamyl-meso-2,6-diaminopimeloyl-D-alanyl-D-alanine. UDP-N-acetylmuramoyl-L-alanyl-D-glutamyl-6-carboxy-L-lysyl-D-alanyl-D-alanine + di-trans,poly-cis-Undecaprenyl phosphate <=> UMP + Undecaprenyl-diphospho-N-acetylmuramoyl-L-alanyl-D-glutamyl-meso-2,6-diaminopimeloyl-D-alanyl-D-alanine (R05630, EC 2.7.8.13). Catalysed by phospho-N-acetylmuramoyl-pentapeptide-transferase: mraY.
Undecaprenyl-diphospho-N-acetylmuramoyl-L-alanyl-D-glutamyl-meso-2,6-diaminopimeloyl-D-alanyl-D-alanine => Undecaprenyl-diphospho-N-acetylmuramoyl-(N-acetylglucosamine)-L-alanyl-D-glutamyl-meso-2,6-diaminopimeloyl-D-alanyl-D-alanine. Undecaprenyl-diphospho-N-acetylmuramoyl-L-alanyl-D-glutamyl-meso-2,6-diaminopimeloyl-D-alanyl-D-alanine + UDP-N-acetyl-alpha-D-glucosamine <=> Undecaprenyl-diphospho-N-acetylmuramoyl-(N-acetylglucosamine)-L-alanyl-D-glutamyl-meso-2,6-diaminopimeloyl-D-alanyl-D-alanine + UDP (R05032, EC 2.4.1.227). Catalysed by UDP-N-acetylglucosamine--N-acetylmuramyl-(pentapeptide) pyrophosphoryl-undecaprenol N-acetylglucosamine transferase: murG.
UDP-N-acetyl-3-(1-carboxyvinyl)-D-glucosamine => UDP-N-acetylmuramate. UDP-N-acetylmuramate + NADP+ <=> UDP-N-acetyl-3-(1-carboxyvinyl)-D-glucosamine + NADPH + H+ (R03192, EC 1.3.1.98). Catalysed by UDP-N-acetylmuramate dehydrogenase: QDX25_12125.
D-Alanine <=> D-Alanyl-D-alanine. ATP + 2 D-Alanine <=> ADP + Orthophosphate + D-Alanyl-D-alanine (R01150, EC 6.3.2.4). Catalysed by D-alanine-D-alanine ligase: QDX25_01330.
trans,trans-Farnesyl diphosphate => di-trans,poly-cis-Undecaprenyl diphosphate. trans,trans-Farnesyl diphosphate + 8 Isopentenyl diphosphate <=> di-trans,poly-cis-Undecaprenyl diphosphate + 8 Diphosphate (R06447, EC 2.5.1.31). Catalysed by undecaprenyl diphosphate synthase: QDX25_03165.
di-trans,poly-cis-Undecaprenyl diphosphate => di-trans,poly-cis-Undecaprenyl phosphate. di-trans,poly-cis-Undecaprenyl diphosphate + H2O <=> di-trans,poly-cis-Undecaprenyl phosphate + Orthophosphate (R05627, EC 3.6.1.27). Catalysed by undecaprenyl-diphosphatase: QDX25_02885.

## Other genes on the map
QDX25_04150: penicillin-binding protein 2 [K03587; EC 3.4.16.4]
ftsW (QDX25_04125): putative lipid II flippase FtsW [K03588; EC 2.4.99.28]
QDX25_08695: D-alanyl-D-alanine carboxypeptidase [K07259; EC 3.4.16.4, 3.4.21.-]
QDX25_12475: M15 family metallopeptidase [K07260; EC 3.4.17.14]
